A KEGG organism pathway
Organism: Pseudomonas siliginis (Prokaryotes > Bacteria > other Gammaproteobacteria > Pseudomonas)
Genes are placed on KEGG's reference pathway by orthology. The organism may not use every step.
Only part of this genome's gene assignments is listed here.

Genes:
* gspD (NF676_15150): general secretion pathway protein D [K02453]
* gspE (NF676_15145): general secretion pathway protein E [K02454; EC 7.4.2.8]
* tadA (NF676_25985): general secretion pathway protein E [K02454; EC 7.4.2.8]
* gspF (NF676_15140): general secretion pathway protein F [K02455]
* gspG (NF676_15170): general secretion pathway protein G [K02456]
* gspI (NF676_15175): general secretion pathway protein I [K02458]
* gspK (NF676_15165): general secretion pathway protein K [K02460]
* gspL (NF676_15160): general secretion pathway protein L [K02461]
* secA (NF676_21030): preprotein translocase subunit SecA [K03070; EC 7.4.2.8]
* secB (NF676_02370): protein-export chaperone SecB [K03071]
* secD (NF676_22045): preprotein translocase subunit SecD [K03072]
* secE (NF676_24360): preprotein translocase subunit SecE [K03073]
* secF (NF676_22040): preprotein translocase subunit SecF [K03074]
* secG (NF676_04475): preprotein translocase subunit SecG [K03075]
* secY (NF676_24195): preprotein translocase subunit SecY [K03076]
* ffh (NF676_05645): signal recognition particle subunit SRP54 [K03106; EC 3.6.5.4]
* ftsY (NF676_25570): fused signal recognition particle receptor [K03110]
* tatB (NF676_02575): sec-independent protein translocase protein TatB [K03117]
* tatC (NF676_02570): sec-independent protein translocase protein TatC [K03118]
* yajC (NF676_22050): preprotein translocase subunit YajC [K03210]
* yidC (NF676_27540): YidC/Oxa1 family membrane protein insertase [K03217]
* tssM (NF676_26880): type VI secretion system protein ImpL [K11891]
* icmH (NF676_26885): type VI secretion system protein ImpK [K11892]
* tssJ (NF676_26895): type VI secretion system protein VasD [K11906]
* tssH (NF676_26915): type VI secretion system protein VasG [K11907]
* NF676_03120: TolC family outer membrane protein [K12340]

This pathway is Bacterial secretion system - Pseudomonas siliginis.
KEGG pathway psii03070
Class: Environmental Information Processing > Membrane transport

Gram-negative bacteria secrete a wide range of proteins whose functions include biogenesis of organelles, such as pilli and flagella, nutrient acquisition, virulence, and efflux of drugs and other toxins. Six distinct secretion systems have been shown to mediate protein export through the inner and outer membranes of Gram-negative bacteria. These pathways are highly conserved throughout the Gram-negative bacterial species. In Gram-positive bacteria, secreted proteins are commonly translocated across the single membrane by the Sec pathway or the two-arginine (Tat) pathway.
